Pyrimidine salvage in Candidatus Protochlamydia amoebophila UWE25

Genome GCF_000011565.2 (Chlamydiota); 2 of 11 orthologous groups present.

- NrdB, Ribonucleotide reductase beta subunit (COG0208; EC 1.17.4.1): PC_RS06490 (WP_011175898.1, 323 aa)
  a 2'-deoxyribonucleoside 5'-diphosphate + [thioredoxin]-disulfide + H2O = a ribonucleoside 5'-diphosphate + [thioredoxin]-dithiol
- NrdA, Ribonucleotide reductase alpha subunit (COG0209; EC 1.17.4.1): PC_RS06485 (WP_011175897.1, 773 aa)
  a 2'-deoxyribonucleoside 5'-diphosphate + [thioredoxin]-disulfide + H2O = a ribonucleoside 5'-diphosphate + [thioredoxin]-dithiol
Not found in this genome: Cdd (COG0295), SsnA (COG0402), Upp (COG0035), PyrR (COG2065), Udk (COG0572), DeoA (COG0213), Tdk (COG1435), Udp (COG2820), URH1 (COG1957)
